L-arginine biosynthesis in Calypte anna

Class: Amino-acid biosynthesis. Proteins placed by automatic annotation (unreviewed entries).

Sub-pathway: L-arginine from L-ornithine and carbamoyl phosphate
Step 2 of 3: argininosuccinate synthase (EC 6.3.4.5). Genes: N300_09305 (A0A091HT07)
  L-citrulline + L-aspartate + ATP = 2-(N(omega)-L-arginino)succinate + AMP + diphosphate + H(+) [RHEA:10932]
